Organism: Gloeophyllum trabeum ATCC 11539. Proteins placed by automatic annotation (unreviewed entries).

Other members. Genes: GLOTRDRAFT_140925 (S7RG62), GLOTRDRAFT_72613 (S7RUA7)

Pathway: protein neddylation (protein modification) in Gloeophyllum trabeum ATCC 11539.
